Lipoprotein biosynthesis (signal peptide cleavage) in Streptomyces melanosporofaciens

Class: Protein modification. Proteins placed by automatic annotation (unreviewed entries).

Other members. Genes: lspA (SAMN04490356_1489, A0A1H4LST8), lspA (SAMN04490356_3123, A0A1H4Q8T4)
